A KEGG organism pathway
Organism: Pseudomonas siliginis (Prokaryotes > Bacteria > other Gammaproteobacteria > Pseudomonas)
Projected from a reference pathway through KEGG orthologs, so not all of it need apply to this organism.
Only part of this genome's gene assignments is listed here.

Reaction sequence 1 (genes listed for only part of it)
1. L-Lysine => 5-Aminopentanamide. Reaction R00449.
2. 5-Aminopentanamide => 5-Aminopentanoate. 5-Aminopentanamide + H2O <=> 5-Aminopentanoate + Ammonia (R02273, EC 3.5.1.30). Catalysed by 5-aminopentanamidase: NF676_24705.
3. 5-Aminopentanoate <=> 5-Oxopentanoate. 5-Aminopentanoate + 2-Oxoglutarate <=> 5-Oxopentanoate + L-Glutamate (R02274, EC 2.6.1.48). Catalysed by 5-aminovalerate/4-aminobutyrate aminotransferase: gabT (NF676_01405).
4. 5-Oxopentanoate <=> Glutarate. 5-Oxopentanoate + NAD+ + H2O <=> Glutarate + NADH + H+ (R02401, EC 1.2.1.20). Catalysed by succinate-semialdehyde dehydrogenase / glutarate-semialdehyde dehydrogenase: gabD (NF676_01400).
5. Glutarate + 2-Oxoglutarate => (S)-2-Hydroxyglutarate + Succinate. Reaction R12216.
6. (S)-2-Hydroxyglutarate => 2-Oxoglutarate. Reaction R12217.
7. From the product of step 4: Glutarate => Glutaryl-CoA. Reaction R13035.
8. Glutaryl-CoA => Crotonoyl-CoA. Reaction R02488.
9. Crotonoyl-CoA => (S)-3-Hydroxybutanoyl-CoA. (S)-3-Hydroxybutanoyl-CoA <=> Crotonoyl-CoA + H2O (R03026, EC 4.2.1.17). Catalysed by 3-hydroxyacyl-CoA dehydrogenase / enoyl-CoA hydratase / 3-hydroxybutyryl-CoA epimerase: NF676_09360; 3-hydroxyacyl-CoA dehydrogenase / enoyl-CoA hydratase / 3-hydroxybutyryl-CoA epimerase / enoyl-CoA isomerase: fadB (NF676_18475).
10. (S)-3-Hydroxybutanoyl-CoA <=> Acetoacetyl-CoA. (S)-3-Hydroxybutanoyl-CoA + NAD+ <=> Acetoacetyl-CoA + NADH + H+ (R01975, EC 1.1.1.35). Catalysed by 3-hydroxyacyl-CoA dehydrogenase / enoyl-CoA hydratase / 3-hydroxybutyryl-CoA epimerase: NF676_09360; 3-hydroxyacyl-CoA dehydrogenase / enoyl-CoA hydratase / 3-hydroxybutyryl-CoA epimerase / enoyl-CoA isomerase: fadB.
11. Acetoacetyl-CoA => Acetyl-CoA. 2 Acetyl-CoA <=> CoA + Acetoacetyl-CoA (R00238, EC 2.3.1.9). Catalysed by acetyl-CoA C-acetyltransferase: NF676_13930.

Further reactions
- L-Lysine <=> D-Lysine (R00460, EC 5.1.1.10). Catalysed by amino-acid racemase: NF676_13385.
- Delta1-Piperideine-2-carboxylate => L-Pipecolate. L-Pipecolate + NADP+ <=> Delta1-Piperideine-2-carboxylate + NADPH + H+ (R02203, EC 1.5.1.21). Catalysed by delta1-piperideine-2-carboxylate reductase: NF676_13630.
- [Dihydrolipoyllysine-residue succinyltransferase] S-glutaryldihydrolipoyllysine => Glutaryl-CoA. Glutaryl-CoA + Enzyme N6-(dihydrolipoyl)lysine <=> CoA + [Dihydrolipoyllysine-residue succinyltransferase] S-glutaryldihydrolipoyllysine (R02571, EC 2.3.1.61). Catalysed by 2-oxoglutarate dehydrogenase E2 component (dihydrolipoamide succinyltransferase): odhB (NF676_08435).
- Enzyme N6-(dihydrolipoyl)lysine => Enzyme N6-(lipoyl)lysine. Enzyme N6-(dihydrolipoyl)lysine + NAD+ <=> Enzyme N6-(lipoyl)lysine + NADH + H+ (R07618, EC 1.8.1.4). Catalysed by dihydrolipoyl dehydrogenase: lpdA (NF676_08440), lpdA (NF676_16450), lpdA (NF676_27345).

The pathway described above: Lysine degradation - Pseudomonas siliginis
KEGG pathway psii00310
Class: Metabolism > Amino acid metabolism

Modules complete in this genome
- Lysine degradation, bacteria, L-lysine => glutarate => succinate/acetyl-CoA (M00957)
